Gibberellin signaling

Organism: Nymphaea colorata
Source: Plant Reactome R-NCO-5679411; GO: gibberellin mediated signaling pathway (GO:0010476)

Inferred computationally, by protein orthology, from the curated rice pathway; names of forms and residue numbers follow that pathway's proteins.

Part of: Hormone signaling, transport, and metabolism

Steps (the source gives no order; links and order are inferred where one step's product is used by another):

Reaction 1: GID1 binds GA4
Inputs: GA4 [cytosol] + NC3G0230530 [cytosol]
Outputs: GA-GID1 complex [nucleoplasm]
Where:
  GA4 = gibberellin A4
  GA-GID1 complex = complex of GA4, NC3G0230530
Followed by: step 3, step 2

Reaction 2: Transport of GA-GID1 complex to nucleus
Inputs: GA-GID1 complex
Outputs: GA-GID1 complex
Location: nucleoplasm
Followed by: step 3

Reaction 3: GA-GID1 complex binds SLR1/DELLA like
Inputs: GA-GID1 complex + Homologues of SLR1
Outputs: GID1-GA-DELLA complex
Location: nucleoplasm
Where:
  Homologues of SLR1 = any of NC8G0213650, NC10G0163070
  GID1-GA-DELLA complex = complex of GA-GID1 complex, Homologues of SLR1

Reaction 4: GID1-GA-DELLA/SLR1/GID2 polyubiquitination and degradation
Inputs: GID1-GA-DELLA/SLR1/ GID2 [nucleoplasm]
Outputs: polyubquitination and proteosomal degradation of DELLA/SLR1
Where:
  GID1-GA-DELLA/SLR1/ GID2 = complex of GID1-GA-DELLA complex, Ghost homologue of GID 2 (LOC_Os02g36974)

Reaction 5: IDD-like-regulated transcription
Inputs: IDD like
Outputs: IDD induced transcription
Location: nucleoplasm
Activators (+): Homologues of SLR1
Where:
  IDD like = any of Homologues of IDD like (LOC_Os01g09850), Homologues of IDD like (LOC_Os04g47860), Homologues of IDD like (LOC_Os08g36390)
  Homologues of IDD like (LOC_Os01g09850) = any of NC2G0053650, NC1G0132690
  Homologues of IDD like (LOC_Os04g47860) = any of NC2G0285820, NC9G0173870
  Homologues of IDD like (LOC_Os08g36390) = any of NC10G0164070, NC8G0217370

Reaction 6: BZR/BES-regulated transcription
Inputs: BZR/BES
Outputs: BZR regulated transcription
Location: nucleoplasm
Inhibitors (-): Homologues of SLR1
Where:
  BZR/BES = any of Homologues of BES like (LOC_Os07g39220), NC13G0028220
  Homologues of BES like (LOC_Os07g39220) = any of NC9G0170410, NC3G0227870

Members (12): NC10G0163070, NC10G0164070, NC13G0028220, NC1G0132690, NC2G0053650, NC2G0285820, NC3G0227870, NC3G0230530, NC8G0213650, NC8G0217370, NC9G0170410, NC9G0173870